Pentose phosphate pathway in Lactobacillus porci

Class: Carbohydrate degradation. Proteins placed by automatic annotation (unreviewed entries).

Sub-pathway: D-ribose 5-phosphate from D-ribulose 5-phosphate (non-oxidative stage)
Step 1 of 1: ribose-5-phosphate isomerase (EC 5.3.1.6). Genes: rpiA (FYJ62_07930, A0A6A8MFQ0)
  aldehydo-D-ribose 5-phosphate = D-ribulose 5-phosphate [RHEA:14657]

Sub-pathway: D-ribulose 5-phosphate from D-glucose 6-phosphate (oxidative stage)
Step 1 of 3: glucose-6-phosphate dehydrogenase (NADP(+)) (EC 1.1.1.49); glucose-6-phosphate dehydrogenase [NAD(P)(+)] (EC 1.1.1.363). Genes: zwf (FYJ62_04515, A0A6A8MB13)
  D-glucose 6-phosphate + NADP(+) = 6-phospho-D-glucono-1,5-lactone + NADPH + H(+) [RHEA:15841]
Step 3 of 3: phosphogluconate dehydrogenase (NADP(+)-dependent, decarboxylating) (EC 1.1.1.44). Genes: gndA (FYJ62_06575, A0A6A8MER9)
  6-phospho-D-gluconate + NADP(+) = D-ribulose 5-phosphate + CO2 + NADPH [RHEA:10116]
